Biotin biosynthesis in Fervidobacterium pennivorans DSM 9078

Genome GCF_000235405.2 (Thermotogota); 4 of 8 orthologous groups present.

- UbiE, Ubiquinone/menaquinone biosynthesis C-methylase UbiE/MenG (COG2226): FERPE_RS01375 (WP_014450889.1, 252 aa)
- BioF, 7-keto-8-aminopelargonate synthetase (COG0156; EC 2.3.1.47): FERPE_RS08030 (WP_014452128.1, 395 aa)
- BioB, Biotin synthase (COG0502; EC 2.8.1.6): FERPE_RS01410 (WP_014450896.1, 350 aa)
- BirA2, Biotin-protein ligase (COG0340; EC 6.3.4.15): FERPE_RS08075 (WP_014452137.1, 237 aa)
Not found in this genome: CypX (COG2124), BioW (COG1424), BioA (COG0161), BioD (COG0132)
